# Nutrient uptake > transition metal homeostasis > uptake systems > reduction-based strategy

Organism: Glycine max
Source: MapMan bin assignment (MapMan store resource 533)

Nutrient uptake > transition metal homeostasis > uptake systems > reduction-based strategy > metal ion-chelate reductase (FRO) (9):
- glyma.05g041200
- LOC100779692 (ferric reduction oxidase 2)
- LOC100790114 (ferric reduction oxidase 2)
- LOC100794343 (ferric reduction oxidase 7, chloroplastic)
- LOC100796460 (ferric reduction oxidase 2)
- LOC100804994 (ferric reduction oxidase 7, chloroplastic)
- LOC100814642 (ferric reduction oxidase 2)
- LOC100816560 (ferric reduction oxidase 8, mitochondrial)
- LOC112998154 (ferric reduction oxidase 4)

Nutrient uptake > transition metal homeostasis > uptake systems > reduction-based strategy > regulatory ubiquitin ligase targeted to IRT1 (IDF1) (2):
- LOC102664895 (RING-H2 finger protein ATL56)
- LOC102670430 (RING-H2 finger protein ATL56)

Identifier: 25.4.1.1
Parent bin: Nutrient uptake > transition metal homeostasis > uptake systems
Child terms with annotated genes: Nutrient uptake > transition metal homeostasis > uptake systems > reduction-based strategy > metal ion-chelate reductase (FRO) (9); Nutrient uptake > transition metal homeostasis > uptake systems > reduction-based strategy > regulatory ubiquitin ligase targeted to IRT1 (IDF1) (2)
